# Biotin-Carboxyl Carrier Protein Assembly (SMP0361590)

Organism: Campylobacter rectus RM3267
Category: Metabolite Pathway / Metabolic
Propagated by homology from SMP0002079

## Reactions among these elements
1. Adenosine triphosphate + Biotin + Biotin-Carboxyl Carrying Protein => Hydrogen Ion + Adenosine monophosphate + Pyrophosphate + Biotinylated [BCCP monomer]; catalyst: biotin-[acetyl-CoA carboxylase] synthetase
2. Biotinylated [BCCP monomer] => a biotinylated [BCCP dimer]

## Proteins
Acetyl-coenzyme A carboxylase carboxyl transferase subunit alpha; Acetyl-coenzyme A carboxylase carboxyl transferase subunit beta; Biotin carboxylase; Biotin carboxyl carrier protein of acetyl-CoA carboxylase

## Genes in the diagram
CAMRE0001_1778, accA, accD, accC, accB

## Compounds and other labels in the diagram
a biotinylated [BCCP dimer]; Acetyl-CoA; Adenosine diphosphate; Adenosine monophosphate; Adenosine triphosphate; Biotin; Biotin-Carboxyl Carrying Protein; Biotinylated [BCCP monomer]; carboxylated-biotinylated [BCCP dimer]; Hydrogen carbonate; Hydrogen Ion; Malonyl-CoA; Phosphate; Pyrophosphate; Water

## Summary
The assembly of a biotin-carboxyl carrier protein starts with a biotin carboxyl carrier protein monomer interacting with an ATP, and a biotin through a biotin -acetyl-coa-carboxylase ligase resulting in the release of a hydrogen ion, an AMP, a diphosphate and a biotynylated BCCP monomer. The latter compound reacts spontaneously to create a biotinylated BCCP dimer. This compound in turn reacts with a hydrogen carbonate and an ATP driven biotin carboxylase resulting in the release of ADP, a hydrogen Ion , a phosphate and a carboxylated biotinylated BCCP dimer. This complex can be degraded by reacting with water, an acetyl0CoA, and an ATP driven acetyl-CoA carboxyltransferase resulting in the release of a hydrogen ion, a phosphate, an ADP, a malonyl-CoA and a biotynylated BCCP dimer